EMBL GEMs Chryseobacterium arachidis DSM 27619: Methionine Metabolism
Organism: Chryseobacterium arachidis DSM 27619
20 reactions and 13 genes.
The model file names no subsystems; reactions are grouped by the subsystem or pathway that their identifiers have in BiGG, VMH, KEGG or MetaCyc, so a group may be only a fragment of its pathway.

1. Homoserine O trans acetylase (HSERTA), EC 2.3.1.31
   Acetyl-CoA + L-Homoserine ⇌ CoA + O Acetyl L homoserine  (cytosol)
   Genes: WP_072953458.1

2. O acetylhomoserine  thiol  lyase (AHSERL2), EC 2.5.1.49
   Hydrogen sulfide + O Acetyl L homoserine → Acetate + H+ + L-Homocysteine  (cytosol)
   Genes: WP_072953458.1 or WP_072958848.1

3. Adenosylhomocysteinase (AHCi), EC 3.3.1.1
   S-Adenosyl-L-homocysteine + H2O ⇌ Adenosine + L-Homocysteine  (cytosol)
   Genes: WP_072952794.1

4. Cystathionine beta synthase (CYSTS), EC 4.2.1.22
   L-Homocysteine + L-Serine → L-Cystathionine + H2O  (cytosol)
   Genes: WP_072955875.1 or WP_072958655.1

5. Cystathionine g lyase (CYSTGL), EC 4.4.1.1
   L-Cystathionine + H2O → 2-Oxobutanoate + L-Cysteine + Ammonium  (cytosol)
   Genes: WP_072958848.1

6. Metb1 (METB1), EC 2.5.1.48
   L-Cysteine + O Acetyl L homoserine → Acetate + L-Cystathionine + H+  (cytosol)
   Genes: WP_072958848.1

7. O-succinylhomoserine lyase (L-cysteine) (SHSL1), EC 2.5.1.48
   L-Cysteine + O-Succinyl-L-homoserine → L-Cystathionine + H+ + Succinate  (cytosol)
   Genes: WP_072958848.1 or (WP_072953458.1 and WP_072958848.1)

8. Methionine synthase (METS), EC 2.1.1.13
   5-Methyltetrahydrofolate + L-Homocysteine → H+ + L-Methionine + 5,6,7,8-Tetrahydrofolate  (cytosol)
   Genes: WP_072953452.1 or WP_072956314.1

9. Methionine adenosyltransferase (METAT), EC 2.5.1.6
   ATP + H2O + L-Methionine → S-Adenosyl-L-methionine + Phosphate + Diphosphate  (cytosol)
   Genes: WP_072958228.1

10. Cytosine 5 methyltransferase (CYTOM), EC 2.1.1.37
   S-Adenosyl-L-methionine + Cytosine ⇌ S-Adenosyl-L-homocysteine + H+ + 5-Methylcytosine  (cytosol)

11. S-adenosylhomocysteine nucleosidase (AHCYSNS), EC 3.2.2.9
   S-Adenosyl-L-homocysteine + H2O → Adenine + S-Ribosyl-L-homocysteine  (cytosol)
   Genes: WP_072959804.1

12. Methionine g lyase (METGL), EC 4.4.1.11
   H2O + L-Methionine → 2-Oxobutanoate + Ammonium + Methanethiol  (cytosol)
   Genes: WP_072953458.1

13. Methionine oxidation (spontaneous) (METOX1s)
   Hydrogen peroxide + L-Methionine → H2O + L-Methionine Sulfoxide  (cytosol)
   Genes: none (spontaneous)

14. L-methionine-S-oxide reductase (METSOXR1), EC 1.8.4.14
   L-Methionine Sulfoxide + Reduced thioredoxin → H2O + L-Methionine + Oxidized thioredoxin  (cytosol)
   Genes: WP_072953275.1 or WP_072963713.1

15. Methionine oxidation 2 (spontaneous) (METOX2s)
   Hydrogen peroxide + L-Methionine → H2O + L-methionine-R-sulfoxide  (cytosol)
   Genes: none (spontaneous)

16. L-methionine-R-sulfoxide reductase (METSOXR2), EC 1.8.4.14
   L-methionine-R-sulfoxide + Reduced thioredoxin → H2O + L-Methionine + Oxidized thioredoxin  (cytosol)
   Genes: WP_072953275.1 or WP_072953927.1 or (WP_072953927.1 and WP_072962583.1)

17. METS (METS_1), EC 2.1.1.13
   5-Methyltetrahydrofolate + L-Homocysteine → L-Methionine + 5,6,7,8-Tetrahydrofolate  (cytosol)
   Genes: WP_072953452.1 or WP_072956314.1

18. Homoserine O-succinyltransferase (HSST), EC 2.3.1.46
   L-Homoserine + Succinyl-CoA → CoA + O-Succinyl-L-homoserine  (cytosol)

19. O-succinylhomoserine lyase (H2S) (SHSL2r), EC 2.5.1.48
   Hydrogen sulfide + O-Succinyl-L-homoserine → H+ + L-Homocysteine + Succinate  (cytosol)
   Genes: WP_072953458.1 or WP_072958848.1

20. O succinylhomoserine lyase  elimination   reversible (SHSL4r), EC 4.2.99.9
   H2O + O-Succinyl-L-homoserine → 2-Oxobutanoate + H+ + Ammonium + Succinate  (cytosol)
   Genes: WP_072958848.1 or (WP_072953458.1 and WP_072958848.1)

Genes: WP_072952794.1, WP_072959804.1, WP_072953458.1, WP_072958848.1, WP_072955875.1, WP_072958655.1, WP_072958228.1, WP_072953452.1, WP_072956314.1, WP_072953275.1, WP_072963713.1, WP_072953927.1, WP_072962583.1